Organism: Psychroflexus torquis ATCC 700755. Proteins placed by automatic annotation (unreviewed entries).

Member: fructose-bisphosphatase (EC 3.1.3.11). Genes: fbp (P700755_002467, K4IFA9)
  beta-D-fructose 1,6-bisphosphate + H2O = beta-D-fructose 6-phosphate + phosphate [RHEA:11064]
Member: glucose-6-phosphate isomerase (EC 5.3.1.9). Genes: pgi (P700755_003517, K4IIG7)
  alpha-D-glucose 6-phosphate = beta-D-fructose 6-phosphate [RHEA:11816]
Member: triose-phosphate isomerase (EC 5.3.1.1). Genes: tpiA (P700755_003601, K4IXK5)
  D-glyceraldehyde 3-phosphate = dihydroxyacetone phosphate [RHEA:18585]
Member: phosphoenolpyruvate carboxykinase (ATP) (EC 4.1.1.49). Genes: pckA (P700755_001043, K4IDU9)
  oxaloacetate + ATP = phosphoenolpyruvate + ADP + CO2 [RHEA:18617]
Member: pyruvate carboxylase (EC 6.4.1.1). Genes: P700755_001824 (K4IFS2)
  hydrogencarbonate + pyruvate + ATP = oxaloacetate + ADP + phosphate + H(+) [RHEA:20844]

Pathway: gluconeogenesis (carbohydrate biosynthesis) in Psychroflexus torquis ATCC 700755.
